Porphyrin and chlorophyll metabolism in Photorhabdus thracensis
Subsystem of KBase model GCF_001010285.1, a genome-scale metabolic model of Photorhabdus thracensis. It holds 35 reactions and 29 genes.
The model file names no subsystems; reactions are grouped by the subsystem or pathway that their identifiers have in BiGG, VMH, KEGG or MetaCyc, so a group may be only a fragment of its pathway.

1. Uroporphyrinogen I carboxy-lyase (rxn03384_c0), EC 4.1.1.37
   4 H+ + UroporphyrinogenI <=> 4 CO2 + CoproporphyrinogenI  (cytosol)
   Genes: VY86_RS05690

2. S-Adenosyl-L-methionine:precorrin-4 C20-methyltransferase (rxn02775_c0), EC 2.1.1.130
   S-Adenosyl-L-methionine + Precorrin 2 <=> S-Adenosyl-homocysteine + H+ + Precorrin 3A  (cytosol)
   Genes: VY86_RS16745

3. cobalt-precorrin-4 methyltransferase (rxn04048_c0), EC 2.1.1.133
   S-Adenosyl-L-methionine + Cobalt-precorrin 4 <=> S-Adenosyl-homocysteine + H+ + Cobalt-precorrin 5  (cytosol)
   Genes: VY86_RS16720

4. S-adenosyl-L-methionine:precorrin-4 C11 methyltransferase (rxn03514_c0), EC 2.1.1.133
   S-Adenosyl-L-methionine + Precorrin 4 <=> S-Adenosyl-homocysteine + H+ + Precorrin 5  (cytosol)
   Genes: VY86_RS16720

5. S-Adenosyl-L-methionine:precorrin-3B C17-methyltransferase (rxn03513_c0), EC 2.1.1.131
   S-Adenosyl-L-methionine + Precorrin 3B <=> S-Adenosyl-homocysteine + 2 H+ + Precorrin 4  (cytosol)
   Genes: VY86_RS16730

6. precorrin-3B C17-methyltransferase (rxn04047_c0), EC 2.1.1.131
   S-Adenosyl-L-methionine + Cobalt-precorrin 3 <=> S-Adenosyl-homocysteine + Cobalt-precorrin 4  (cytosol)
   Genes: VY86_RS16730

7. ATP:cob(I)yrinic acid-a,c-diamide Cobeta-adenosyltransferase (rxn03535_c0), EC 2.5.1.17
   ATP + H+ + Cob(I)yrinate diamide <=> Triphosphate + Adenosyl cobyrinate diamide  (cytosol)
   Genes: VY86_RS16865 and VY86_RS19100

8. ATP:cobinamide Cobeta-adenosyltransferase (rxn05029_c0), EC 2.5.1.17
   ATP + H+ + Cobinamide <=> Triphosphate + Adenosyl cobinamide  (cytosol)
   Genes: VY86_RS16865 and VY86_RS19100

9. Adenosyl cobinamide kinase (rxn03536_c0), EC 2.7.1.156
   ATP + Adenosyl cobinamide <=> ADP + H+ + Adenosyl cobinamide phosphate  (cytosol)
   Genes: VY86_RS16775

10. adenosylcobyric acid:(R)-1-aminopropan-2-yl phosphate ligase (rxn04384_c0), EC 6.3.1.10
   ATP + (R)-1-Aminopropan-2-yl phosphate + Adenosylcobyric acid <=> ADP + Phosphate + H+ + Adenosyl cobinamide phosphate  (cytosol)
   Genes: VY86_RS16695

11. Adenosyl cobinamide phosphate guanyltransferase (rxn03537_c0), EC 2.7.7.62
   GTP + Adenosyl cobinamide phosphate <=> PPi + H+ + Adenosylcobinamide-GDP  (cytosol)
   Genes: VY86_RS16775

12. Adenosylcobalamin 5'-phosphate synthase (rxn03538_c0), EC 2.7.8.26
   alpha-Ribazole + Adenosylcobinamide-GDP <=> H+ + GMP + Calomide  (cytosol)
   Genes: VY86_RS16780

13. rxn04413 (rxn04413_c0), EC 2.7.1.156
   GTP + Adenosyl cobinamide <=> GDP + H+ + Adenosyl cobinamide phosphate  (cytosol)
   Genes: VY86_RS16775

14. adenosylcobyric acid:(R)-1-aminopropan-2-ol ligase (ADP-forming) (rxn05054_c0), EC 6.3.1.10
   ATP + 1-Aminopropan-2-ol + Adenosylcobyric acid <=> ADP + Phosphate + H+ + Adenosyl cobinamide  (cytosol)
   Genes: VY86_RS16695

15. adenosylcobyric acid synthase (glutamine-hydrolysing) (rxn03540_c0), EC 6.3.5.10
   4 H2O + 4 ATP + 4 L-Glutamine + Adenosyl cobyrinate diamide <=> 4 ADP + 4 Phosphate + 4 L-Glutamate + 4 H+ + Adenosylcobyric acid  (cytosol)
   Genes: VY86_RS16770

16. L-Glutamate:tRNA(Glu) ligase (AMP-forming) (rxn06937_c0), EC 6.1.1.17, 6.1.1.24
   ATP + L-Glutamate + tRNA-Glu => PPi + AMP + H+ + L-Glutamyl-tRNA-Glu  (cytosol)
   Genes: VY86_RS00600

17. L-glutamate-semialdehyde: NADP+ oxidoreductase(L-glutamyl-tRNA(Glu)-forming) (rxn06591_c0), EC 1.2.1.70
   NADPH + H+ + L-Glutamyl-tRNA-Glu <=> NADP + L-Glutamate1-semialdehyde + tRNA-Glu  (cytosol)
   Genes: VY86_RS20640

18. (S)-4-Amino-5-oxopentanoate 4,5-aminomutase (rxn01629_c0), EC 5.4.3.8
   5-Aminolevulinate <=> L-Glutamate1-semialdehyde  (cytosol)
   Genes: VY86_RS03795 and VY86_RS22595

19. 5-aminolevulinate hydro-lyase (adding 5-aminolevulinate and cyclizing; porphobilinogen-forming) (rxn00029_c0), EC 4.2.1.24
   2 5-Aminolevulinate => 2 H2O + H+ + Porphobilinogen  (cytosol)
   Genes: VY86_RS10950

20. porphobilinogen:(4-[2-carboxyethyl]-3-[carboxymethyl]pyrrol-2-yl)methyltransferase (hydrolysing) (rxn00060_c0), EC 2.5.1.61, 4.3.1.8
   H2O + 4 Porphobilinogen => 4 NH3 + Hydroxymethylbilane  (cytosol)
   Genes: VY86_RS06495

21. Hydroxymethylbilane hydro-lyase(cyclizing) (rxn02264_c0), EC 4.2.1.75
   Hydroxymethylbilane <=> H2O + UroporphyrinogenIII  (cytosol)
   Genes: VY86_RS06500

22. Uroporphyrinogen-III carboxy-lyase (rxn02288_c0), EC 4.1.1.37
   4 H+ + UroporphyrinogenIII <=> 4 CO2 + CoproporphyrinogenIII  (cytosol)
   Genes: VY86_RS05690

23. coproporphyrinogen-III:S-adenosyl-L-methionine oxidoreductase(decarboxylating) (rxn04704_c0), EC 1.3.98.3, 1.3.99.22
   2 S-Adenosyl-L-methionine + CoproporphyrinogenIII <=> 2 CO2 + 2 L-Methionine + ProtoporphyrinogenIX + 2 5'-Deoxyadenosine  (cytosol)
   Genes: VY86_RS09065

24. Coproporphyrinogen:oxygen oxidoreductase(decarboxylating) (rxn02303_c0), EC 1.3.3.3
   O2 + 2 H+ + CoproporphyrinogenIII <=> 2 H2O + 2 CO2 + ProtoporphyrinogenIX  (cytosol)
   Genes: VY86_RS00705

25. L-threonine-O-3-phosphate carboxy-lyase (rxn04385_c0), EC 4.1.1.81
   H+ + L-Threonine phosphate => CO2 + (R)-1-Aminopropan-2-yl phosphate  (cytosol)
   Genes: VY86_RS16850

26. precorrin-8X methylmutase (rxn04052_c0), EC 5.4.1.2, 5.4.99.60
   2 H+ + Cobalt-precorrin 8 <=> Cobyrinate  (cytosol)
   Genes: VY86_RS16700

27. Nicotinate-nucleotide:dimethylbenzimidazole phospho-D-ribosyltransferase (rxn02897_c0), EC 2.4.2.21
   Nicotinate ribonucleotide + Dimethylbenzimidazole <=> H+ + Niacin + alpha-Ribazole 5'-phosphate  (cytosol)
   Genes: VY86_RS16790

28. alpha-ribazole 5-phosphate phosphatase (rxn03150_c0), EC 3.1.3.73
   H2O + alpha-Ribazole 5'-phosphate => Phosphate + alpha-Ribazole  (cytosol)
   Genes: VY86_RS16785

29. S-Adenosyl-L-methionine:uroporphyrin-III C-methyltransferase (rxn02056_c0), EC 4.99.1.4
   2 H+ + Siroheme <=> Sirohydrochlorin + Fe2+  (cytosol)
   Genes: VY86_RS03590 and VY86_RS16740 and VY86_RS16860

30. sirohydrochlorin cobalt-lyase (rxn04045_c0), EC 4.99.1.3
   Co2+ + Sirohydrochlorin <=> 2 H+ + Cobalt-precorrin 2  (cytosol)
   Genes: VY86_RS16740

31. Fe(II):oxygen oxidoreductase (rxn00056_c0), EC 1.16.3.1
   O2 + 4 H+ + 4 Fe2+ <=> 2 H2O + 4 fe3  (cytosol)
   Genes: VY86_RS15310

32. protoheme ferro-lyase (protoporphyrin-forming) (rxn00224_c0), EC 4.99.1.1
   Protoporphyrin + Fe2+ <=> Heme + 2 H+  (cytosol)
   Genes: VY86_RS02935

33. protoheme IX farnesyltransferase (rxn08707_c0), EC 2.5.1.-
   H2O + Heme + Farnesyldiphosphate <=> PPi + H+ + hemeO  (cytosol)
   Genes: VY86_RS02715

34. Precorrin 8X 11,12-methylmutase (rxn03512_c0), EC 5.4.1.2, 5.4.99.61
   3 H+ + Precorrin 8 <=> Hydrogenobyrinate  (cytosol)
   Genes: VY86_RS16700

35. S-Adenosyl-L-methionine:uroporphyrin-III C-methyltransferase (rxn02774_c0), EC 1.3.1.76
   NAD + Precorrin 2 => NADH + 2 H+ + Sirohydrochlorin  (cytosol)

Genes: VY86_RS05690, VY86_RS16720, VY86_RS16695, VY86_RS16745, VY86_RS06495, VY86_RS06500, VY86_RS16865, VY86_RS19100, VY86_RS00600, VY86_RS10950, VY86_RS16850, VY86_RS16775, VY86_RS03795, VY86_RS22595, VY86_RS16770, VY86_RS16700, VY86_RS09065, VY86_RS02715, VY86_RS16740, VY86_RS16785, VY86_RS00705, VY86_RS16780, VY86_RS16730, VY86_RS15310, VY86_RS16790, VY86_RS03590, VY86_RS16860, VY86_RS20640, VY86_RS02935